MapMan bin: External stimuli response > pathogen > effector-triggered immunity (ETI) network > co-regulatory protein (RAR1)
Species: Quercus lobata
Database: MapMan bin assignment (PLAZA 5.0)
Identifier: 26.9.2.5
Parent bin: External stimuli response > pathogen > effector-triggered immunity (ETI) network

Genes assigned to this bin (1):
- QL12p039358
